L-serine biosynthesis in Chitinophaga agrisoli

Class: Amino-acid biosynthesis. Proteins placed by automatic annotation (unreviewed entries).

Sub-pathway: L-serine from 3-phospho-D-glycerate
Step 1 of 3: phosphoglycerate dehydrogenase (EC 1.1.1.95); 2-oxoglutarate reductase (EC 1.1.1.399). Genes: serA (F0L74_07530, A0A5B2VT70)
  (2R)-3-phosphoglycerate + NAD(+) = 3-phosphooxypyruvate + NADH + H(+) [RHEA:12641]
  (R)-2-hydroxyglutarate + NAD(+) = 2-oxoglutarate + NADH + H(+) [RHEA:49612]
Step 2 of 3: phosphoserine transaminase (EC 2.6.1.52). Genes: serC (F0L74_06140, A0A5B2W652)
  O-phospho-L-serine + 2-oxoglutarate = 3-phosphooxypyruvate + L-glutamate [RHEA:14329]
  4-(phosphooxy)-L-threonine + 2-oxoglutarate = (R)-3-hydroxy-2-oxo-4-phosphooxybutanoate + L-glutamate [RHEA:16573]
